Cellular respiration > tricarboxylic acid cycle > succinate dehydrogenase complex > components > component SDH8
Solanum lycopersicum, MapMan bin assignment (PLAZA 5.0)

Identifier: 2.3.6.1.8
Parent bin: Cellular respiration > tricarboxylic acid cycle > succinate dehydrogenase complex > components

Genes assigned to this bin (1):
- Solyc01g097020.4
